Basal transcription factors - Nitrosopumilus adriaticus
KEGG pathway nin03022
Organism: Nitrosopumilus adriaticus (Prokaryotes > Archaea > Nitrososphaerota > Nitrosopumilus)
The steps and any description are KEGG's general ones. This genome's genes are matched to them by orthology.
Class: Genetic Information Processing > Transcription

## Genes
* tfb (NADRNF5_0047): Transcription initiation factor IIB [K03124]
* NADRNF5_0054: Transcription factor TFIIB cyclin-related protein [K03124]
* tfb (NADRNF5_0515): Transcription initiation factor IIB [K03124]
* tfb (NADRNF5_0949): Transcription initiation factor IIB [K03124]
* tfb (NADRNF5_1002): Transcription initiation factor IIB [K03124]
* tfb (NADRNF5_1010): Transcription initiation factor IIB [K03124]
* tfb (NADRNF5_1526): Transcription initiation factor IIB [K03124]
* NADRNF5_1668: Zinc finger TFIIB-type domain-containing protein [K03124]
* NADRNF5_1854: Transcription factor TFIIB cyclin-related protein [K03124]
* tbp (NADRNF5_0373): TATA-box-binding protein [K03120]
* tbp (NADRNF5_1001): TATA-box-binding protein [K03120]
* tbp (NADRNF5_1561): TATA-box-binding protein [K03120]
* tfe (NADRNF5_0278): Transcription factor E [K03136]
